Gut microbiome atlas model msp_0124: Thiamine metabolism
Organism: Candidatus Cibiobacter qucibialis (metagenomic species pangenome msp_0124)
10 reactions.
The model file names no subsystems; reactions are grouped by the subsystem or pathway that their identifiers have in BiGG, VMH, KEGG or MetaCyc, so a group may be only a fragment of its pathway.

reaction | equation | compartment | EC | gene rule | PMID
rxn02484: ATP:4-amino-5-hydroxymethyl-2-methylpyrimidine 5-phosphotransferase | ATP + Toxopyrimidine -> ADP + 4-Amino-5-phosphomethyl-2-methylpyrimidine | cytosol | 2.7.1.49 | - | -
rxn03108: ATP:4-amino-2-methyl-5-phosphomethylpyrimidine phosphotransferase | ATP + 4-Amino-5-phosphomethyl-2-methylpyrimidine <-> ADP + 4-Amino-2-methyl-5-diphosphomethylpyrimidine | cytosol | 2.7.4.7 | - | -
rxn02305: 2-Methyl-4-amino-5-hydroxymethylpyrimidine-diphosphate:4-methyl-5- | H+ + 4-Methyl-5--2-phosphoethyl-thiazole + 4-Amino-2-methyl-5-diphosphomethylpyrimidine <-> PPi + Thiamine phosphate | cytosol | 2.5.1.3 | - | -
rxn01539: thiamin phosphatase, extracellular | H2O + Thiamine phosphate -> Phosphate + H+ + Thiamin | cytosol | 3.1.3.-, 3.1.3.2 | - | -
rxn00440: ATP:thiamin pyrophosphotransferase | ATP + Thiamin -> AMP + TPP | cytosol | 2.7.6.2 | - | -
rxn00436: Thiamin diphosphate phosphohydrolase | H2O + TPP -> Phosphate + H+ + Thiamine phosphate | cytosol | 3.6.1.15 | - | -
rxn00437: ATP:thiamin pyrophosphotransferase | ATP + TPP <-> ADP + Thiamin triphosphate | cytosol | 2.7.4.15, 2.7.6.2 | - | -
rxn03075: ATP:4-methyl-5-(2-hydroxyethyl)-thiazole 2-phosphotransferase | ATP + 4-Methyl-5--2-hydroxyethyl-thiazole -> ADP + 4-Methyl-5--2-phosphoethyl-thiazole | cytosol | 2.7.1.50 | - | -
rxn03909: 1-Deoxy-D-xylulose-5-phosphate pyruvate-lyase (carboxylating) | Pyruvate + H+ + Glyceraldehyde3-phosphate -> CO2 + 1-deoxy-D-xylulose5-phosphate | cytosol | 2.2.1.7 | - | -
rxn07292: L-cysteine:[ThiI] sulfurtransferase | L-Cysteine + C15811 <-> L-Alanine + C15812 | cytosol | 2.8.1.7 | - | -